A KEGG organism pathway
Organism: Dokdonella koreensis (Prokaryotes > Bacteria > other Gammaproteobacteria > Dokdonella)
The steps and any description are KEGG's general ones. This genome's genes are matched to them by orthology.

## Genes
  I596_1618: Chaperone protein HtpG [K04079]
  I596_1355: tRNA-Met [K14230]
  I596_1509: tRNA-Met [K14230]
  I596_1725: Chaperone protein DnaK [K04043]
  I596_3697: Chaperonin GroEL [K04077; EC 5.6.1.7]
  I596_1025: Cation transport protein ChaC [K07232; EC 4.3.2.7]

This pathway is Integrated stress response (ISR) signaling pathway - Dokdonella koreensis.
KEGG pathway dko04156
Class: Cellular Processes > Cell growth and death
